AGORA2 Vibrio fluvialis PG41, a genome-scale metabolic model of Vibrio fluvialis PG41: subsystems with one or two reactions

Aminobenzoate degradation
- 4-hydroxybenzoate + proton <-> Carbon dioxide + Phenol in the cytosol. 4 hydroxybenzoate carboxy lyase phenol forming, encoded by g.210314.CDS.4642.

Phosphonate and phosphinate metabolism
- (2-Aminoethyl)phosphonate + Pyruvate -> L-alanine + Phosphonoacetaldehyde in the cytosol. 2 aminoethylphosphonate pyruvate transaminase (EC 2.6.1.37), encoded by g.210314.CDS.1313.

Methane metabolism
- hydroxymethylglutathione + Nicotinamide adenine dinucleotide <-> S-formylglutathionate(1-) + proton + Nicotinamide adenine dinucleotide - reduced in the cytosol. formaldehyde dehydrogenase (EC 1.1.1, 1.1.1.284), encoded by g.210314.CDS.324.
- S-(hydroxymethyl)glutathione(1-) + Nicotinamide adenine dinucleotide phosphate <-> S-formylglutathionate(1-) + proton + Nicotinamide adenine dinucleotide phosphate - reduced in the cytosol. S-(hydroxymethyl)glutathione:NADP+ oxidoreductase (EC 1.1.1.284), encoded by g.210314.CDS.324.

Nucleotide sugar metabolism
- dTTP + D-Glucose 1-phosphate + proton -> dTDP-glucose(2-) + Diphosphate in the cytosol. Glucose-1-Phosphate Thymidylyltransferase (EC 2.7.7.24), encoded by g.210314.CDS.4343 or g.210314.CDS.597.
- dTDP-glucose(2-) -> dTDP-4-dehydro-6-deoxy-alpha-D-glucose(2-) + Water in the cytosol. DTDPglucose 4, 6-Dehydratase (EC 4.2.1.46), encoded by g.210314.CDS.916 or g.210314.CDS.4352 or g.210314.CDS.516 or g.210314.CDS.4496.

Ascorbate and aldarate metabolism
- D-Galactarate -> 5-Dehydro-4-deoxy-D-glucarate + Water in the cytosol. galactarate dehydratase (EC 4.2.1.42), encoded by g.210314.CDS.4496 or g.210314.CDS.4352 or g.210314.CDS.516 or g.210314.CDS.916.

tRNA Charging
- L-Glutamyl-tRNA(Glu) + proton + Nicotinamide adenine dinucleotide phosphate - reduced -> L-Glutamate 1-semialdehyde + Nicotinamide adenine dinucleotide phosphate + tRNA (Glu) in the cytosol. glutamyl-tRNA reductase (EC 1.2.1.70), encoded by g.210314.CDS.3266.
- ATP + L-glutamate + tRNA (Glu) -> AMP + L-Glutamyl-tRNA(Glu) + Diphosphate in the cytosol. Glutamyl-tRNA synthetase (EC 6.1.1.17), encoded by g.210314.CDS.3217.

Miscellaneous
- Carbon dioxide + Water <-> proton + Bicarbonate in the cytosol. Carboxylic Acid Dissociation (EC 4.2.1.1), encoded by g.210314.CDS.1367 or g.210314.CDS.4735.
- Hydrogen peroxide + methanol -> formaldehyde + 2 Water in the cytosol. Peroxidase (Multiple Substrates) (EC 1.11.1.21, 1.11.1.6, 1.11.1.7), encoded by ((g.210314.CDS.844)) or ((g.210314.CDS.844)).

Biosynthesis of siderophore group nonribosomal peptides
- Water + Isochorismate -> 2,3-Dihydro-2,3-dihydroxybenzoate + Pyruvate in the cytosol. isochorismatase (EC 3.3.2.1), encoded by g.210314.CDS.1353 or g.210314.CDS.458 or g.210314.CDS.750.

Taurine and hypotaurine metabolism
- L-cysteate(1-) + proton -> Carbon dioxide + Taurine in the cytosol. 3-Sulfoalanine Carboxy-Lyase (EC 4.1.1.15, 4.1.1.29), encoded by g.210314.CDS.871.

O-glycan degradation
- GT1b + Water -> N-acetylneuraminate + GD1b in the cytosol. Sialidase, Cytosol (Neu2), encoded by g.210314.CDS.884.

Aminophosphonate metabolism
- Water + Phosphonoacetaldehyde -> Acetaldehyde + hydrogenphosphate in the cytosol. phosphonoacetaldehyde hydrolase (EC 3.11.1.1), encoded by g.210314.CDS.1091.

CoA catabolism
- Water + pantetheine -> cysteaminium + (R)-Pantothenate in the cytosol. (R)-Pantetheine Amidohydrolase (EC 3.5.1.92), encoded by g.210314.CDS.2510 or g.210314.CDS.133.

Oxidative phosphorylation
- Water + Diphosphate -> proton + 2 hydrogenphosphate in the cytosol. Inorganic Diphosphatase (EC 3.6.1.1), encoded by ((g.210314.CDS.2230)) or ((g.210314.CDS.2209)).

Others
- Nicotinamide adenine dinucleotide phosphate + Protein dithiol <-> proton + Nicotinamide adenine dinucleotide phosphate - reduced + Protein disulfide in the cytosol. NADPH protein-disulfide oxidoreductase, encoded by g.210314.CDS.1076.
- Water + Peptide-L-methionine + Oxidized thioredoxin <-> Peptide-L-methionine (R)-S-oxide + Reduced thioredoxin in the cytosol. Peptide-methionine thioredoxin-disulfide S-oxidoreductase, encoded by g.210314.CDS.400 or g.210314.CDS.3771 or g.210314.CDS.1753.

Vitamin A metabolism
- Nicotinamide adenine dinucleotide + All-trans-Retinol <-> proton + Nicotinamide adenine dinucleotide - reduced + All-trans-Retinal in the cytosol. Retinol Dehydrogenase (All-Trans) (EC 1.1.1.1, 1.1.1.105), encoded by g.210314.CDS.775 or g.210314.CDS.39 or g.210314.CDS.2996 or g.210314.CDS.4485.

Bile acid synthesis
- choloyl-CoA(4-) + Water -> Cholate + Coenzyme A + proton in the cytosol. Palmitoyl Coenzyme A Hydrolase, encoded by g.210314.CDS.667.
- Nicotinamide adenine dinucleotide + 5beta-cholestane-3alpha,7alpha,26-triol <-> proton + Nicotinamide adenine dinucleotide - reduced + 3alpha,7alpha-dihydroxy-5beta-cholestan-26-al in the cytosol. Alcohol Dehydrogenase Bile Acid Biosynthesis, encoded by g.210314.CDS.775 or g.210314.CDS.2996 or g.210314.CDS.39 or g.210314.CDS.4485.

Lipoate metabolism
- ATP + Lipoate <-> lipoyl-AMP(1-) + Diphosphate in the cytosol. RE1944 (EC 2.3.1.65), encoded by g.210314.CDS.1344 or g.210314.CDS.2403.

Carbon fixation in photosynthetic organisms
- Water + Sedoheptulose 1,7-bisphosphate -> hydrogenphosphate + Sedoheptulose 7-phosphate in the cytosol. Sedoheptulose 1,7-bisphosphate 1-phosphohydrolase, encoded by g.210314.CDS.2926.

Selenoamino acid metabolism
- Water + Se-Adenosylselenohomocysteine -> Adenosine + Selenohomocysteine in the cytosol. Se-Adenosylselenohomocysteine Hydrolase (EC 3.3.1.1), encoded by g.210314.CDS.1353 or g.210314.CDS.458 or g.210314.CDS.750.

Naphthalene degradation
- Naphthyl-2-methyl-succinic acid + Succinyl-CoA <-> Naphthyl-2-methyl-succinyl-CoA + Succinate in the cytosol. Acetyl-CoA:acetoacetyl-CoA transferase, alpha subunit (EC 2.8.3.8) (EC 2.8.3.-), encoded by g.210314.CDS.540.

Drug metabolism
- 2 proton [periplasm] + Nicotinamide adenine dinucleotide - reduced [cytosol] + Nicotinamide adenine dinucleotide phosphate [cytosol] -> 2 proton [cytosol] + Nicotinamide adenine dinucleotide [cytosol] + Nicotinamide adenine dinucleotide phosphate - reduced [cytosol]. NAD(P) transhydrogenase, periplasmatic (EC 1.6.1.1), no gene assigned.